3-phosphoinositide biosynthesis

Organism: Malus domestica
Source: MdomesticaCyc enzyme list, placed on PMN pathways by enzyme name (computationally predicted pathway/genome database)

Identifier: PWY-6352
Synonyms: phosphatidylinositol-3,4-bisphosphate biosynthesis; phosphatidylinositol 3-phosphate biosynthesis; phosphatidylinositol-3,4,5-triphosphate biosynthesis
Pathway class: Phospholipid Biosynthesis
Linked pathways: myo-inositol -> myo-inositol biosynthesis
Evidence in the reference record: computational

Summary (from the reference record of this pathway):
Phosphoinositides play a key role in signal transduction in the eukaryotic cell, transmitting signals from the cell surface to modulate intracellular processes. One well known phosphoinositide pathway produces the secondary messengers D-myo-inositol (1,4,5)-trisphosphate and diacylglycerol and is described in D-myo-inositol (1,4,5)-trisphosphate biosynthesis.

The 3-phosphoinositide pathway described here is another one of the major pathways of intracellular signal transduction. At the center of this pathway are the phosphatidylinositol 3-kinases (PI 3-kinases), enzymes that produce the monophosphate phosphatidylinositol 3-phosphate, the bisphosphate phosphatidylinositol 3,4-bisphosphate and the trisphosphate phosphatidylinositol 3,4,5-trisphosphate, all important compounds in signaling cascades that influences a wide variety of cellular functions.

The 3-phosphoinositide pathway has been implicated in growth factor-dependent mitogenesis, membrane ruffling and glucose uptake, cell proliferation, oncogenic transformation, cell survival, cell migration, and intracellular protein trafficking. [PMID 8086005]. Some of the products of the PI 3-kinases, namely phosphatidylinositol 3,4-bisphosphate and the trisphosphate phosphatidylinositol 3,4,5-trisphosphate, are almost absent in quiescent cells but are produced rapidly upon stimulation by a variety of factors, suggesting a likely function as second messengers. In addition, these compounds do not seem to be substrates for phospholipases C [PMID 2553693], and it has been proposed that they may act via the activation of certain protein kinases such as Akt/RAC/PKB and certain protein kinase C isoforms [PMID 8181054, 7798235].

The enzymes responsible for the generation of 3' phosphoinositides, phosphatidylinositol 3-kinases, have been assigned to three classes based on structural similarity, substrate specificity, and probable mechanism of activation [PMID 9247130].

Class I is composed of heterodimeric enzymes, each containing one catalytic subunit, encoded by PIK3CA, PIK3CB, PIK3CG or PIK3CD, and one regulatory subunit, encoded by PIK3R1, PIK3R2, PIK3R3, PIK3R5 or PIK3R6. Even though all class I enzymes can phosphorylate in vitro phosphatidylinositol, a 1-phosphatidyl-1D-myo-inositol 4-phosphate and a 1-phosphatidyl-1D-myo-inositol 4,5-bisphosphate, only the later is beleived to be the in vivo substrate (EC 2.7.1.153).

Class II enzymes are monomeric proteins that are distinguished by a carboxy-terminal C2 (CalB) Ca2+-binding domain [PMID 9632630], and are encoded by PIK3C2A, PIK3C2B and PIK3C2G. They accept several types of substrates, and are the only mammalian enzyme thought to catalyze EC 2.7.1.154.

Class III enzymes are heterodimeric, composed of a catalytic subunit (PIK3C3) and a regulatory subunit (PIK3R4). These enzymes, which are homologs of the yeast Vps34p protein, can only phosphorylate an L-1-phosphatidyl-inositol (EC 2.7.1.137).

Reaction steps:
1. a CDP-diacylglycerol + myo-inositol => a 1-phosphatidyl-1D-myo-inositol + CMP + H+ (EC 2.7.8.11; 2.7.8.11-RXN)
   enzyme: phosphatidylinositol synthase, encoded by MD05G1122300, MD08G1201300, MD10G1124800, MD16G1270800
2. a 1-phosphatidyl-1D-myo-inositol + ATP => a 1-phosphatidyl-1D-myo-inositol 3-phosphate + ADP + H+ (EC 2.7.1.137; 1-PHOSPHATIDYLINOSITOL-3-KINASE-RXN)
   enzyme: phosphatidylinositol 3-kinase, encoded by MD04G1010600, MD13G1093900, MD16G1095200, MD00G1113200
3. a 1-phosphatidyl-1D-myo-inositol 3-phosphate + ATP => 1-phosphatidyl-1D-myo-inositol 3,5-bisphosphate + ADP + H+ (EC 2.7.1.150; 2.7.1.150-RXN)
   enzyme: phosphatidylinositol-3-phosphate 5-kinase, encoded by MD02G1103900, MD09G1173300, MD10G1043500, MD10G1044100, MD13G1026200, MD15G1224300, MD16G1029100, MD17G1154000, MD00G1078100
   follows step 4
4. 1-phosphatidyl-1D-myo-inositol 3,5-bisphosphate + H2O => a 1-phosphatidyl-1D-myo-inositol 3-phosphate + phosphate (EC 3.1.3; RXN-10938)
   enzyme: PI(3,5)P25'phosphatase, encoded by MD02G1004400, MD02G1102300, MD08G1037300, MD08G1219600, MD09G1175500, MD15G1148100, MD15G1223800, MD15G1408200, MD16G1216700, MD17G1151300
5. a 1-phosphatidyl-1D-myo-inositol + ATP => a 1-phosphatidyl-1D-myo-inositol 4-phosphate + ADP + H+ (EC 2.7.1.67; 1-PHOSPHATIDYLINOSITOL-KINASE-RXN)
   enzyme: phosphatidylinositol 4-kinase, encoded by MD05G1068200, MD06G1109000, MD07G1150000, MD09G1261800, MD10G1078200, MD13G1055800, MD14G1129900, MD14G1217200, MD16G1054900, MD17G1066800, MD17G1256600, MD00G1140900, MD01G1081200
   follows step 1
6. a 1-phosphatidyl-1D-myo-inositol 4-phosphate + ATP => a 1-phosphatidyl-1D-myo-inositol 4,5-bisphosphate + ADP + H+ (EC 2.7.1.68; 2.7.1.68-RXN)
   enzyme: phosphatidylinositol 4 phosphate 5 kinase, encoded by MD02G1221500, MD02G1285400, MD04G1054000, MD04G1088700, MD06G1044700, MD07G1050500, MD07G1094800, MD07G1142600, MD08G1166700, MD08G1170300, MD08G1229900, MD08G1230000, MD08G1230300, MD12G1106400, MD14G1087700, MD15G1352900, MD15G1357100, MD15G1423400, MD16G1009700, MD01G1073900
7. a 1-phosphatidyl-1D-myo-inositol 4,5-bisphosphate + ATP => 1-phosphatidyl-1D-myo-inositol 3,4,5-trisphosphate + ADP + H+ (EC 2.7.1.153; 2.7.1.153-RXN)
   no enzyme is linked to this step in the database
8. a 1-phosphatidyl-1D-myo-inositol 4-phosphate + ATP => a 1-phosphatidyl-1D-myo-inositol 3,4-bisphosphate + ADP + H+ (EC 2.7.1.154; 2.7.1.154-RXN)
   no enzyme is linked to this step in the database
   follows step 5

Genes (60): MD05G1122300, MD08G1201300, MD10G1124800, MD16G1270800, MD04G1010600, MD13G1093900, MD16G1095200, MD00G1113200, MD02G1103900, MD09G1173300, MD10G1043500, MD10G1044100, MD13G1026200, MD15G1224300, MD16G1029100, MD17G1154000, MD00G1078100, MD02G1004400, MD02G1102300, MD08G1037300, MD08G1219600, MD09G1175500, MD15G1148100, MD15G1223800, MD15G1408200, MD16G1216700, MD17G1151300, MD05G1068200, MD06G1109000, MD07G1150000, MD09G1261800, MD10G1078200, MD13G1055800, MD14G1129900, MD14G1217200, MD16G1054900, MD17G1066800, MD17G1256600, MD00G1140900, MD01G1081200, MD02G1221500, MD02G1285400, MD04G1054000, MD04G1088700, MD06G1044700, MD07G1050500, MD07G1094800, MD07G1142600, MD08G1166700, MD08G1170300, MD08G1229900, MD08G1230000, MD08G1230300, MD12G1106400, MD14G1087700, MD15G1352900, MD15G1357100, MD15G1423400, MD16G1009700, MD01G1073900
